A KEGG organism pathway
Organism: Flaviflexus salsibiostraticola (Prokaryotes > Bacteria > Actinomycetota > Flaviflexus)
The steps and any description are KEGG's general ones. This genome's genes are matched to them by orthology.

Reactions
* L-Tyrosine <=> 3-(4-Hydroxyphenyl)pyruvate. L-Tyrosine + 2-Oxoglutarate <=> 3-(4-Hydroxyphenyl)pyruvate + L-Glutamate (R00734, EC 2.6.1.1, 2.6.1.9). Catalysed by aspartate aminotransferase: EJO69_11795; histidinol-phosphate aminotransferase: hisC (EJO69_07840), EJO69_03575.
* Prephenate => 3-(4-Hydroxyphenyl)pyruvate. Prephenate + NAD+ <=> 3-(4-Hydroxyphenyl)pyruvate + CO2 + NADH + H+ (R01728, EC 1.3.1.12). Catalysed by prephenate dehydrogenase: EJO69_03010.

Name of this pathway: Novobiocin biosynthesis - Flaviflexus salsibiostraticola
KEGG pathway fsl00401
Class: Metabolism > Biosynthesis of other secondary metabolites
